retinoate biosynthesis I in Minicystis rosea
Subsystem of Minicystis-rosea (paromita98/RECONSTRUCTION-OF-GENOME-SCALE-METABOLIC-MODEL), a genome-scale metabolic model of Minicystis rosea. It holds 3 reactions and 6 genes.

1. Retinol:NAD+ oxidoreductase, EC 1.1.1.1
   NAD + Retinol <=> H+ + NADH + Retinal  (cytosol)
   Genes: NZ_CP016211_1_3667514_3666414

2. retinal:NAD+ oxidoreductase, EC 1.2.1.36
   H2O + NAD + Retinal <=> 2 H+ + NADH + Tretin M  (cytosol)
   Genes: NZ_CP016211_1_13020387_13018873 or NZ_CP016211_1_15299171_15297720 or NZ_CP016211_1_15517280_15515829 or NZ_CP016211_1_6107594_6108952 or NZ_CP016211_1_6728941_6727532

3. retinal:NAD+ oxidoreductase, EC 1.2.1.36
   H2O + NAD + 9-cis-Retinal <=> 2 H+ + NADH + 9-cis-Retinoic acid  (cytosol)
   Genes: NZ_CP016211_1_13020387_13018873 or NZ_CP016211_1_15299171_15297720 or NZ_CP016211_1_15517280_15515829 or NZ_CP016211_1_6107594_6108952 or NZ_CP016211_1_6728941_6727532

Genes: NZ_CP016211_1_13020387_13018873, NZ_CP016211_1_15299171_15297720, NZ_CP016211_1_15517280_15515829, NZ_CP016211_1_6107594_6108952, NZ_CP016211_1_6728941_6727532, NZ_CP016211_1_3667514_3666414